Organism: Zea mays CML333
Source: MaizeGDB_E2P2_CML333 E2P2 pathway table (computationally predicted pathway/genome database)

Steps:
1. L-arginine + H+ => agmatine + CO2 (EC 4.1.1.19; location: periplasm (sensu Gram-negative Bacteria), cytosol)
   enzyme: arginine decarboxylase, encoded by Zm00026ab064530, Zm00026ab186870, Zm00026ab381170
2. H2O + agmatine => ammonium + N-carbamoylputrescine (EC 3.5.3.12)
   enzyme: agmatine deiminase, encoded by Zm00026ab427410
3. 2 H+ + N-carbamoylputrescine + H2O => putrescine + CO2 + ammonium (EC 3.5.1.53)
   enzyme: N-carbamoylputrescine amidase, encoded by Zm00026ab245340
4. H2O + L-arginine => urea + L-ornithine (EC 3.5.3.1)
   enzyme: arginase, encoded by Zm00026ab421660
5. L-ornithine + H+ => putrescine + CO2 (EC 4.1.1.17)
   enzyme: ornithine decarboxylase, encoded by Zm00026ab113640, Zm00026ab323650, Zm00026ab335060
6. S-adenosyl-L-methionine + H+ => S-adenosyl 3-(methylsulfanyl)propylamine + CO2 (EC 4.1.1.50)
   enzyme: adenosylmethionine decarboxylase, encoded by Zm00026ab078460, Zm00026ab185940, Zm00026ab317030, Zm00026ab317050, Zm00026ab317060, Zm00026ab317100, Zm00026ab428780
7. putrescine + S-adenosyl 3-(methylsulfanyl)propylamine => H+ + spermidine + S-methyl-5'-thioadenosine (EC 2.5.1.16)
   enzyme: spermidine synthase, encoded by Zm00026ab095140, Zm00026ab206490, Zm00026ab232780, Zm00026ab308780
8. spermidine + S-adenosyl 3-(methylsulfanyl)propylamine => H+ + spermine + S-methyl-5'-thioadenosine (EC 2.5.1.22)
   enzyme: spermine synthase, encoded by Zm00026ab206490, Zm00026ab232780, Zm00026ab385700

Genes (21): Zm00026ab064530, Zm00026ab186870, Zm00026ab381170, Zm00026ab427410, Zm00026ab245340, Zm00026ab421660, Zm00026ab113640, Zm00026ab323650, Zm00026ab335060, Zm00026ab078460, Zm00026ab185940, Zm00026ab317030, Zm00026ab317050, Zm00026ab317060, Zm00026ab317100, Zm00026ab428780, Zm00026ab095140, Zm00026ab206490, Zm00026ab232780, Zm00026ab308780, Zm00026ab385700

This is the pathway superpathway of polyamine biosynthesis II

Identifier: POLYAMINSYN3-PWY
Synonyms: polyamn
Pathway class: Amide, Amidine, Amine, and Polyamine Biosynthesis
Sub-pathways: spermidine biosynthesis I; putrescine biosynthesis III; putrescine biosynthesis II
Evidence in the reference record: computational

Summary (from the reference record of this pathway):
The polyamines (the most common of which are putrescine, spermidine, and spermine) are a group of positively charged organic polycations that are involved in many biological processes, including binding to nucleic acids, stabilizing membranes, and stimulating several enzymes [PMID 3157043, 4873311, 1409623, 2185470]. While it is clear that polyamines are essential for normal cell growth, we still do not fully understand their specific molecular functions in vivo [PMID 3157043]. putrescine and spermidine are found in all life forms, and spermine is found mostly in eukaryotes. In plants, the biosynthesis of polyamines proceeds through N-carbamoylputrescine. The enzyme involved in reaction from N-carbamoylputrescine to putrescine has recently been described [PMID 12435743].
